Organism: Martelella mediterranea. Proteins placed by automatic annotation (unreviewed entries).

Sub-pathway: glycine from L-serine
Step 1 of 1: glycine hydroxymethyltransferase (EC 2.1.2.1). Genes: glyA (EDC90_1004175, A0A4R3NWX4), glyA (EDC90_100150, A0A4R3NZ95)
  (6R)-5,10-methylene-5,6,7,8-tetrahydrofolate + glycine + H2O = (6S)-5,6,7,8-tetrahydrofolate + L-serine [RHEA:15481]

Pathway: glycine biosynthesis (amino-acid biosynthesis) in Martelella mediterranea.
